Pathway: Terpenoid backbone biosynthesis - Candidatus Solibacter usitatus
KEGG pathway sus00900
Organism: Candidatus Solibacter usitatus (Prokaryotes > Bacteria > Acidobacteriota > Solibacter)
Genes are placed on KEGG's reference pathway by orthology. The organism may not use every step.
Class: Metabolism > Metabolism of terpenoids and polyketides

Terpenoids, also known as isoprenoids, are a large class of natural products consisting of isoprene (C5) units. There are two biosynthetic pathways, the mevalonate pathway and the non-mevalonate pathway or the MEP/DOXP pathway, for the terpenoid building blocks: isopentenyl diphosphate (IPP) and dimethylallyl diphosphate (DMAPP). The action of prenyltransferases then generates higher-order building blocks: geranyl diphosphate (GPP), farsenyl diphosphate (FPP), and geranylgeranyl diphosphate (GGPP), which are the precursors of monoterpenoids (C10), sesquiterpenoids (C15), and diterpenoids (C20), respectively. Condensation of these building blocks gives rise to the precursors of sterols (C30) and carotenoids (C40). The MEP/DOXP pathway is absent in higher animals and fungi, but in green plants the MEP/DOXP and mevalonate pathways co-exist in separate cellular compartments. The MEP/DOXP pathway, operating in the plastids, is responsible for the formation of essential oil monoterpenes and linalyl acetate, some sesquiterpenes, diterpenes, and carotenoids and phytol. The mevalonate pathway, operating in the cytosol, gives rise to triterpenes, sterols, and most sesquiterpenes.

[C5 isoprenoid biosynthesis, non-mevalonate pathway (module M00096, partly present)]
1. D-Glyceraldehyde 3-phosphate + Pyruvate <=> 1-Deoxy-D-xylulose 5-phosphate. Pyruvate + D-Glyceraldehyde 3-phosphate <=> 1-Deoxy-D-xylulose 5-phosphate + CO2 (R05636, EC 2.2.1.7). Catalysed by 1-deoxy-D-xylulose-5-phosphate synthase: Acid_1783.
2. 1-Deoxy-D-xylulose 5-phosphate => 2-C-Methyl-D-erythritol 4-phosphate. 2-C-Methyl-D-erythritol 4-phosphate + NADP+ <=> 1-Deoxy-D-xylulose 5-phosphate + NADPH + H+ (R05688, EC 1.1.1.267). Catalysed by 1-deoxy-D-xylulose-5-phosphate reductoisomerase: Acid_7136.
3. 2-C-Methyl-D-erythritol 4-phosphate => 4-(Cytidine 5'-diphospho)-2-C-methyl-D-erythritol. 2-C-Methyl-D-erythritol 4-phosphate + CTP <=> 4-(Cytidine 5'-diphospho)-2-C-methyl-D-erythritol + Diphosphate (R05633, EC 2.7.7.60). Catalysed by 2-C-methyl-D-erythritol 4-phosphate cytidylyltransferase: Acid_1862.
4. 4-(Cytidine 5'-diphospho)-2-C-methyl-D-erythritol => 2-Phospho-4-(cytidine 5'-diphospho)-2-C-methyl-D-erythritol. 4-(Cytidine 5'-diphospho)-2-C-methyl-D-erythritol + ATP <=> 2-Phospho-4-(cytidine 5'-diphospho)-2-C-methyl-D-erythritol + ADP (R05634, EC 2.7.1.148). Catalysed by 4-diphosphocytidyl-2-C-methyl-D-erythritol kinase: Acid_7097.
5. 2-Phospho-4-(cytidine 5'-diphospho)-2-C-methyl-D-erythritol => 2-C-Methyl-D-erythritol 2,4-cyclodiphosphate. 2-Phospho-4-(cytidine 5'-diphospho)-2-C-methyl-D-erythritol <=> 2-C-Methyl-D-erythritol 2,4-cyclodiphosphate + CMP (R05637, EC 4.6.1.12). Catalysed by 2-C-methyl-D-erythritol 2,4-cyclodiphosphate synthase: Acid_1861.
6. 2-C-Methyl-D-erythritol 2,4-cyclodiphosphate => 1-Hydroxy-2-methyl-2-butenyl 4-diphosphate. 2-C-Methyl-D-erythritol 2,4-cyclodiphosphate + 2 Reduced ferredoxin <=> 1-Hydroxy-2-methyl-2-butenyl 4-diphosphate + H2O + 2 Oxidized ferredoxin (R08689, EC 1.17.7.1). Catalysed by (E)-4-hydroxy-3-methylbut-2-enyl-diphosphate synthase: Acid_1193. Alternatively: 1-Hydroxy-2-methyl-2-butenyl 4-diphosphate + H2O + Oxidized flavodoxin <=> 2-C-Methyl-D-erythritol 2,4-cyclodiphosphate + Reduced flavodoxin (R10859, EC 1.17.7.3). Catalysed by (E)-4-hydroxy-3-methylbut-2-enyl-diphosphate synthase: Acid_1193.
7. 1-Hydroxy-2-methyl-2-butenyl 4-diphosphate => Isopentenyl diphosphate. 1-Hydroxy-2-methyl-2-butenyl 4-diphosphate + 2 Reduced ferredoxin + 2 H+ <=> Isopentenyl diphosphate + 2 Oxidized ferredoxin + H2O (R05884, EC 1.17.7.4). Catalysed by 4-hydroxy-3-methylbut-2-en-1-yl diphosphate reductase: Acid_1259.
8. Isopentenyl diphosphate <=> Dimethylallyl diphosphate. Reaction R01123. No gene is listed for this step.

[C10-C20 isoprenoid biosynthesis, bacteria (module M00364, partly present)]
1. Dimethylallyl diphosphate + Isopentenyl diphosphate => Geranyl diphosphate. Dimethylallyl diphosphate + Isopentenyl diphosphate <=> Diphosphate + Geranyl diphosphate (R01658, EC 2.5.1.1). Catalysed by geranylgeranyl diphosphate synthase, type II: Acid_1114.
2. Geranyl diphosphate + Isopentenyl diphosphate => trans,trans-Farnesyl diphosphate. Geranyl diphosphate + Isopentenyl diphosphate <=> Diphosphate + trans,trans-Farnesyl diphosphate (R02003, EC 2.5.1.10). Catalysed by geranylgeranyl diphosphate synthase, type II: Acid_1114.
3. trans,trans-Farnesyl diphosphate + Isopentenyl diphosphate => Geranylgeranyl diphosphate. trans,trans-Farnesyl diphosphate + Isopentenyl diphosphate <=> Diphosphate + Geranylgeranyl diphosphate (R02061, EC 2.5.1.29). Catalysed by geranylgeranyl diphosphate synthase, type II: Acid_1114.

[Further reactions]
  Acetyl-CoA <=> Acetoacetyl-CoA. 2 Acetyl-CoA <=> CoA + Acetoacetyl-CoA (R00238, EC 2.3.1.9). Catalysed by acetyl-CoA C-acetyltransferase: Acid_6581.
  (S)-3-Hydroxy-3-methylglutaryl-CoA => (R)-Mevalonate. (R)-Mevalonate + CoA + 2 NADP+ <=> (S)-3-Hydroxy-3-methylglutaryl-CoA + 2 NADPH + 2 H+ (R02082, EC 1.1.1.34). Catalysed by hydroxymethylglutaryl-CoA reductase (NADPH): Acid_6132, Acid_5728.
  trans-Anhydromevalonate 5-phosphate => Isopentenyl phosphate. trans-Anhydromevalonate 5-phosphate <=> Isopentenyl phosphate + CO2 (R12895, EC 4.1.1.126). Catalysed by flavin prenyltransferase: Acid_7053.
  1-Hydroxy-2-methyl-2-butenyl 4-diphosphate => Dimethylallyl diphosphate. Dimethylallyl diphosphate + 2 Oxidized ferredoxin + H2O <=> 1-Hydroxy-2-methyl-2-butenyl 4-diphosphate + 2 Reduced ferredoxin + 2 H+ (R08210, EC 1.17.7.4). Catalysed by 4-hydroxy-3-methylbut-2-en-1-yl diphosphate reductase: Acid_1259.
  trans,trans-Farnesyl diphosphate => di-trans,poly-cis-Undecaprenyl diphosphate. trans,trans-Farnesyl diphosphate + 8 Isopentenyl diphosphate <=> di-trans,poly-cis-Undecaprenyl diphosphate + 8 Diphosphate (R06447, EC 2.5.1.31). Catalysed by undecaprenyl diphosphate synthase: Acid_3241, Acid_6294.
  trans,trans-Farnesyl diphosphate => all-trans-Octaprenyl diphosphate. trans,trans-Farnesyl diphosphate + 5 Isopentenyl diphosphate <=> all-trans-Octaprenyl diphosphate + 5 Diphosphate (R09248, EC 2.5.1.90). Catalysed by octaprenyl-diphosphate synthase: Acid_3351.

[Compounds on the reference map, across all species]
Pyruvate; Acetyl-CoA; D-Glyceraldehyde 3-phosphate; Isopentenyl diphosphate; Dimethylallyl diphosphate; Acetoacetyl-CoA; Geranyl diphosphate; Geranylgeranyl diphosphate; (S)-3-Hydroxy-3-methylglutaryl-CoA; (R)-Mevalonate; trans,trans-Farnesyl diphosphate; (R)-5-Phosphomevalonate; (2E,6E)-Farnesol; (R)-5-Diphosphomevalonate; all-trans-Hexaprenyl diphosphate; cis-1,4-Polyisoprene; 2-trans,6-trans-Farnesal; all-trans-Nonaprenyl diphosphate; all-trans-Octaprenyl diphosphate; all-trans-Heptaprenyl diphosphate; all-trans-Pentaprenyl diphosphate; Protein C-terminal S-farnesyl-L-cysteine; di-trans,poly-cis-Undecaprenyl diphosphate; Protein C-terminal S-farnesyl-L-cysteine methyl ester; Phytyl diphosphate; ditrans,polycis-Polyprenyl diphosphate; Polyprenol; 2-C-Methyl-D-erythritol 4-phosphate; 4-(Cytidine 5'-diphospho)-2-C-methyl-D-erythritol; 2-Phospho-4-(cytidine 5'-diphospho)-2-C-methyl-D-erythritol; 1-Deoxy-D-xylulose 5-phosphate; 2-C-Methyl-D-erythritol 2,4-cyclodiphosphate; 1-Hydroxy-2-methyl-2-butenyl 4-diphosphate; Isoprene; 2-cis,6-trans-Farnesyl diphosphate; all-trans-Decaprenyl diphosphate; trans,octacis-Decaprenyl diphosphate; Farnesylcysteine; 2-cis,6-cis-Farnesyl diphosphate; tritrans,heptacis-Undecaprenyl diphosphate; trans,polycis-Polyprenyl diphosphate; S-Farnesyl protein; trans,trans-Farnesyl phosphate; Isopentenyl phosphate; (R)-Mevalonate 3-phosphate; (R)-Mevalonate 3,5-bisphosphate; trans-Anhydromevalonate 5-phosphate

[Related pathways]
  Glycolysis / Gluconeogenesis; Steroid biosynthesis; Ubiquinone and other terpenoid-quinone biosynthesis; Cysteine and methionine metabolism; Carotenoid biosynthesis; Sesquiterpenoid and triterpenoid biosynthesis
